RNA biosynthesis > RNA polymerase II-dependent transcription > transcription co-activation > SAGA complex > component CHR5
Brachypodium distachyon, MapMan bin assignment (PLAZA 5.0)

Identifier: 15.3.4.3.4
Parent bin: RNA biosynthesis > RNA polymerase II-dependent transcription > transcription co-activation > SAGA complex

Genes assigned to this bin (1):
- LOC100826108 (protein CHROMATIN REMODELING 5)
